# Chromatin organisation > post-translational histone modification > histone lysine methylation > JmjC group histone demethylase activities > histone demethylase (PKDM11)

Organism: Triticum dicoccoides
Source: MapMan bin assignment (PLAZA 5.0)

Genes assigned to this bin (1):
- LOC119268166 (2-oxoglutarate and iron-dependent oxygenase JMJD4-like)

Identifier: 12.3.3.8.7
Parent bin: Chromatin organisation > post-translational histone modification > histone lysine methylation > JmjC group histone demethylase activities
